EMBL GEMs Rhodopirellula sallentina SM41: Alanine and Aspartate Metabolism
Organism: Rhodopirellula sallentina SM41
7 reactions and 11 genes.
The model file names no subsystems; reactions are grouped by the subsystem or pathway that their identifiers have in BiGG, VMH, KEGG or MetaCyc, so a group may be only a fragment of its pathway.

reaction | equation | compartment | EC | gene rule | PMID
ALAR: Alanine racemase | L-Alanine ⇌ D-Alanine | cytosol | 5.1.1.1 | - | -
DAAD: D-Amino acid dehydrogenase | D-Alanine + FAD + H2O → FADH2 + Ammonium + Pyruvate | cytosol | 1.4.99.1 | WP_008686225.1 | -
ALATA_L: L-alanine transaminase | 2-Oxoglutarate + L-Alanine ⇌ L-Glutamate + Pyruvate | cytosol | 2.6.1.2 | WP_008674423.1 | -
ASPTA: Aspartate transaminase | 2-Oxoglutarate + L-Aspartate ⇌ L-Glutamate + Oxaloacetate | cytosol | 2.6.1.1 | WP_008674926.1 or WP_008686605.1 or WP_008689592.1 | -
ASNN: L-asparaginase | L-Asparagine + H2O → L-Aspartate + Ammonium | cytosol | 3.5.1.38 | WP_008683235.1 | -
ASNS1: Asparagine synthase (glutamine-hydrolysing) | L-Aspartate + ATP + L-Glutamine + H2O → AMP + L-Asparagine + L-Glutamate + H+ + Diphosphate | cytosol | 6.3.5.4 | WP_008674039.1 or WP_008676121.1 or WP_008685423.1 or WP_044301605.1 | -
ASPT: L-aspartase | L-Aspartate → Fumarate + Ammonium | cytosol | 4.3.1.1 | WP_008679768.1 | -